Glyoxylate cycle in Lycium barbarum

Class: Carbohydrate metabolism. Proteins placed by automatic annotation (unreviewed entries).

Sub-pathway: (S)-malate from isocitrate
Step 2 of 2: malate synthase (EC 2.3.3.9). Genes: aceB (A0A3G6JB96)
  glyoxylate + acetyl-CoA + H2O = (S)-malate + CoA + H(+) [RHEA:18181]
